A KEGG organism pathway
Organism: Janibacter indicus (Prokaryotes > Bacteria > Actinomycetota > Janibacter)
Genes are placed on KEGG's reference pathway by orthology. The organism may not use every step.

Reaction sequence 1 (genes listed for only part of it):
1) Palmitoyl-CoA => trans-Hexadec-2-enoyl-CoA. Palmitoyl-CoA + FAD <=> trans-Hexadec-2-enoyl-CoA + FADH2 (R01279, EC 1.3.3.6, 1.3.8.7, 1.3.8.8). Catalysed by acyl-CoA oxidase: ASJ30_07145; acyl-CoA dehydrogenase: ASJ30_02545, ASJ30_02600, ASJ30_13660, ASJ30_13765; long-chain-acyl-CoA dehydrogenase: ASJ30_00325.
2) trans-Hexadec-2-enoyl-CoA <=> (S)-3-Hydroxyhexadecanoyl-CoA. (S)-3-Hydroxyhexadecanoyl-CoA <=> trans-Hexadec-2-enoyl-CoA + H2O (R04738, EC 4.2.1.17). Catalysed by enoyl-CoA hydratase: ASJ30_04425, ASJ30_13260; 3-hydroxyacyl-CoA dehydrogenase / enoyl-CoA hydratase / 3-hydroxybutyryl-CoA epimerase: ASJ30_00315.
3) (S)-3-Hydroxyhexadecanoyl-CoA <=> 3-Oxopalmitoyl-CoA. (S)-3-Hydroxyhexadecanoyl-CoA + NAD+ <=> 3-Oxopalmitoyl-CoA + NADH + H+ (R04737, EC 1.1.1.35). Catalysed by 3-hydroxyacyl-CoA dehydrogenase / enoyl-CoA hydratase / 3-hydroxybutyryl-CoA epimerase: ASJ30_00315.
4) 3-Oxopalmitoyl-CoA <=> Tetradecanoyl-CoA + Acetyl-CoA. Tetradecanoyl-CoA + Acetyl-CoA <=> CoA + 3-Oxopalmitoyl-CoA (R03991, EC 2.3.1.16). Catalysed by acetyl-CoA acyltransferase: ASJ30_02615, ASJ30_06945, ASJ30_13460.
5) Tetradecanoyl-CoA => trans-Tetradec-2-enoyl-CoA. Tetradecanoyl-CoA + FAD <=> trans-Tetradec-2-enoyl-CoA + FADH2 (R03990, EC 1.3.3.6, 1.3.8.7, 1.3.8.8). Catalysed by acyl-CoA oxidase: ASJ30_07145; acyl-CoA dehydrogenase: ASJ30_02545, ASJ30_02600, ASJ30_13660, ASJ30_13765; long-chain-acyl-CoA dehydrogenase: ASJ30_00325.
6) trans-Tetradec-2-enoyl-CoA <=> (S)-3-Hydroxytetradecanoyl-CoA. (S)-3-Hydroxytetradecanoyl-CoA <=> trans-Tetradec-2-enoyl-CoA + H2O (R04740, EC 4.2.1.17). Catalysed by enoyl-CoA hydratase: ASJ30_04425, ASJ30_13260; 3-hydroxyacyl-CoA dehydrogenase / enoyl-CoA hydratase / 3-hydroxybutyryl-CoA epimerase: ASJ30_00315.
7) (S)-3-Hydroxytetradecanoyl-CoA <=> 3-Oxotetradecanoyl-CoA. (S)-3-Hydroxytetradecanoyl-CoA + NAD+ <=> 3-Oxotetradecanoyl-CoA + NADH (R04739, EC 1.1.1.35). Catalysed by 3-hydroxyacyl-CoA dehydrogenase / enoyl-CoA hydratase / 3-hydroxybutyryl-CoA epimerase: ASJ30_00315.
8) 3-Oxotetradecanoyl-CoA <=> Lauroyl-CoA + Acetyl-CoA. Lauroyl-CoA + Acetyl-CoA <=> CoA + 3-Oxotetradecanoyl-CoA (R03858, EC 2.3.1.16). Catalysed by acetyl-CoA acyltransferase: ASJ30_02615, ASJ30_06945, ASJ30_13460.
9) Lauroyl-CoA => 2-trans-Dodecenoyl-CoA. Lauroyl-CoA + FAD <=> 2-trans-Dodecenoyl-CoA + FADH2 (R03857, EC 1.3.3.6, 1.3.8.7, 1.3.8.8). Catalysed by acyl-CoA oxidase: ASJ30_07145; acyl-CoA dehydrogenase: ASJ30_02545, ASJ30_02600, ASJ30_13660, ASJ30_13765; long-chain-acyl-CoA dehydrogenase: ASJ30_00325.
10) 2-trans-Dodecenoyl-CoA <=> (S)-3-Hydroxydodecanoyl-CoA. (S)-3-Hydroxydodecanoyl-CoA <=> 2-trans-Dodecenoyl-CoA + H2O (R04170, EC 4.2.1.17). Catalysed by enoyl-CoA hydratase: ASJ30_04425, ASJ30_13260; 3-hydroxyacyl-CoA dehydrogenase / enoyl-CoA hydratase / 3-hydroxybutyryl-CoA epimerase: ASJ30_00315.
11) (S)-3-Hydroxydodecanoyl-CoA <=> 3-Oxododecanoyl-CoA. (S)-3-Hydroxydodecanoyl-CoA + NAD+ <=> 3-Oxododecanoyl-CoA + NADH + H+ (R04741, EC 1.1.1.35). Catalysed by 3-hydroxyacyl-CoA dehydrogenase / enoyl-CoA hydratase / 3-hydroxybutyryl-CoA epimerase: ASJ30_00315.
12) 3-Oxododecanoyl-CoA <=> Decanoyl-CoA + Acetyl-CoA. Decanoyl-CoA + Acetyl-CoA <=> CoA + 3-Oxododecanoyl-CoA (R04742, EC 2.3.1.16). Catalysed by acetyl-CoA acyltransferase: ASJ30_02615, ASJ30_06945, ASJ30_13460.
13) Decanoyl-CoA => trans-Dec-2-enoyl-CoA. Decanoyl-CoA + FAD <=> trans-Dec-2-enoyl-CoA + FADH2 (R04754, EC 1.3.3.6, 1.3.8.7, 1.3.8.8). Catalysed by acyl-CoA oxidase: ASJ30_07145; acyl-CoA dehydrogenase: ASJ30_02545, ASJ30_02600, ASJ30_13660, ASJ30_13765; long-chain-acyl-CoA dehydrogenase: ASJ30_00325.
14) trans-Dec-2-enoyl-CoA <=> (S)-Hydroxydecanoyl-CoA. (S)-Hydroxydecanoyl-CoA <=> trans-Dec-2-enoyl-CoA + H2O (R04744, EC 4.2.1.17). Catalysed by enoyl-CoA hydratase: ASJ30_04425, ASJ30_13260; 3-hydroxyacyl-CoA dehydrogenase / enoyl-CoA hydratase / 3-hydroxybutyryl-CoA epimerase: ASJ30_00315.
15) (S)-Hydroxydecanoyl-CoA <=> 3-Oxodecanoyl-CoA. Reaction R04743. No gene is listed for this step.
16) 3-Oxodecanoyl-CoA <=> Octanoyl-CoA + Acetyl-CoA. Octanoyl-CoA + Acetyl-CoA <=> CoA + 3-Oxodecanoyl-CoA (R03778, EC 2.3.1.16). Catalysed by acetyl-CoA acyltransferase: ASJ30_02615, ASJ30_06945, ASJ30_13460.
17) Octanoyl-CoA => trans-Oct-2-enoyl-CoA. Octanoyl-CoA + FAD <=> trans-Oct-2-enoyl-CoA + FADH2 (R03777, EC 1.3.3.6, 1.3.8.7, 1.3.8.8). Catalysed by acyl-CoA oxidase: ASJ30_07145; acyl-CoA dehydrogenase: ASJ30_02545, ASJ30_02600, ASJ30_13660, ASJ30_13765; long-chain-acyl-CoA dehydrogenase: ASJ30_00325.
18) trans-Oct-2-enoyl-CoA <=> (S)-3-Hydroxyoctanoyl-CoA. (S)-3-Hydroxyoctanoyl-CoA <=> trans-Oct-2-enoyl-CoA + H2O (R04746, EC 4.2.1.17). Catalysed by enoyl-CoA hydratase: ASJ30_04425, ASJ30_13260; 3-hydroxyacyl-CoA dehydrogenase / enoyl-CoA hydratase / 3-hydroxybutyryl-CoA epimerase: ASJ30_00315.
19) (S)-3-Hydroxyoctanoyl-CoA <=> 3-Oxooctanoyl-CoA. (S)-3-Hydroxyoctanoyl-CoA + NAD+ <=> 3-Oxooctanoyl-CoA + NADH + H+ (R04745, EC 1.1.1.35). Catalysed by 3-hydroxyacyl-CoA dehydrogenase / enoyl-CoA hydratase / 3-hydroxybutyryl-CoA epimerase: ASJ30_00315.
20) 3-Oxooctanoyl-CoA <=> Hexanoyl-CoA + Acetyl-CoA. Hexanoyl-CoA + Acetyl-CoA <=> CoA + 3-Oxooctanoyl-CoA (R04747, EC 2.3.1.16). Catalysed by acetyl-CoA acyltransferase: ASJ30_02615, ASJ30_06945, ASJ30_13460.
21) Hexanoyl-CoA => trans-Hex-2-enoyl-CoA. Hexanoyl-CoA + FAD <=> trans-Hex-2-enoyl-CoA + FADH2 (R04751, EC 1.3.3.6, 1.3.8.7, 1.3.8.8). Catalysed by acyl-CoA oxidase: ASJ30_07145; acyl-CoA dehydrogenase: ASJ30_02545, ASJ30_02600, ASJ30_13660, ASJ30_13765; long-chain-acyl-CoA dehydrogenase: ASJ30_00325.
22) trans-Hex-2-enoyl-CoA <=> (S)-Hydroxyhexanoyl-CoA. (S)-Hydroxyhexanoyl-CoA <=> trans-Hex-2-enoyl-CoA + H2O (R04749, EC 4.2.1.17). Catalysed by enoyl-CoA hydratase: ASJ30_04425, ASJ30_13260; 3-hydroxyacyl-CoA dehydrogenase / enoyl-CoA hydratase / 3-hydroxybutyryl-CoA epimerase: ASJ30_00315.
23) (S)-Hydroxyhexanoyl-CoA <=> 3-Oxohexanoyl-CoA. (S)-Hydroxyhexanoyl-CoA + NAD+ <=> 3-Oxohexanoyl-CoA + NADH + H+ (R04748, EC 1.1.1.35). Catalysed by 3-hydroxyacyl-CoA dehydrogenase / enoyl-CoA hydratase / 3-hydroxybutyryl-CoA epimerase: ASJ30_00315.
24) 3-Oxohexanoyl-CoA <=> Butanoyl-CoA + Acetyl-CoA. Acetyl-CoA + Butanoyl-CoA <=> CoA + 3-Oxohexanoyl-CoA (R01177, EC 2.3.1.16, 2.3.1.9). Catalysed by acetyl-CoA C-acetyltransferase: ASJ30_00310, ASJ30_00595, ASJ30_04350, ASJ30_07165, ASJ30_10975, ASJ30_13520, ASJ30_13645, ASJ30_02615; acetyl-CoA acyltransferase: ASJ30_02615, ASJ30_06945, ASJ30_13460.
25) Butanoyl-CoA => Crotonoyl-CoA. Butanoyl-CoA + FAD <=> FADH2 + Crotonoyl-CoA (R01175, EC 1.3.3.6, 1.3.8.7). Catalysed by acyl-CoA oxidase: ASJ30_07145; acyl-CoA dehydrogenase: ASJ30_02545, ASJ30_02600, ASJ30_13660, ASJ30_13765.
26) Crotonoyl-CoA <=> (S)-3-Hydroxybutanoyl-CoA. (S)-3-Hydroxybutanoyl-CoA <=> Crotonoyl-CoA + H2O (R03026, EC 4.2.1.17). Catalysed by enoyl-CoA hydratase: ASJ30_04425, ASJ30_13260; 3-hydroxyacyl-CoA dehydrogenase / enoyl-CoA hydratase / 3-hydroxybutyryl-CoA epimerase: ASJ30_00315.
27) (S)-3-Hydroxybutanoyl-CoA <=> Acetoacetyl-CoA. (S)-3-Hydroxybutanoyl-CoA + NAD+ <=> Acetoacetyl-CoA + NADH + H+ (R01975, EC 1.1.1.35). Catalysed by 3-hydroxyacyl-CoA dehydrogenase / enoyl-CoA hydratase / 3-hydroxybutyryl-CoA epimerase: ASJ30_00315.
28) Acetoacetyl-CoA <=> Acetyl-CoA. 2 Acetyl-CoA <=> CoA + Acetoacetyl-CoA (R00238, EC 2.3.1.16, 2.3.1.9). Catalysed by acetyl-CoA C-acetyltransferase: ASJ30_00310, ASJ30_00595, ASJ30_04350, ASJ30_07165, ASJ30_10975, ASJ30_13520, ASJ30_13645, ASJ30_02615; acetyl-CoA acyltransferase: ASJ30_02615, ASJ30_06945, ASJ30_13460.

Further reactions:
- Hexadecanoic acid <=> Palmitoyl-CoA. ATP + Hexadecanoic acid + CoA <=> AMP + Palmitoyl-CoA + Diphosphate (R01280, EC 6.2.1.3). Catalysed by long-chain-fatty-acid---CoA ligase: ASJ30_02595, ASJ30_02625, ASJ30_04515, ASJ30_05485, ASJ30_06620, ASJ30_15445.
- (S)-3-Hydroxybutanoyl-CoA <=> (R)-3-Hydroxybutanoyl-CoA (R03276, EC 5.1.2.3). Catalysed by 3-hydroxyacyl-CoA dehydrogenase / enoyl-CoA hydratase / 3-hydroxybutyryl-CoA epimerase: ASJ30_00315.
- Glutaryl-CoA => Crotonoyl-CoA. Glutaryl-CoA + FAD <=> FADH2 + Crotonoyl-CoA + CO2 (R02487, EC 1.3.8.6). Catalysed by glutaryl-CoA dehydrogenase: ASJ30_12660.
- Primary alcohol <=> Aldehyde. Primary alcohol + NAD+ <=> Aldehyde + NADH + H+ (R00623, EC 1.1.1.1). Catalysed by alcohol dehydrogenase, propanol-preferring: ASJ30_00700.
- Oxidized rubredoxin => Reduced rubredoxin. 2 Reduced rubredoxin + NAD+ + H+ <=> 2 Oxidized rubredoxin + NADH (R02000, EC 1.18.1.3). Catalysed by 3-phenylpropionate/trans-cinnamate dioxygenase ferredoxin reductase component: ASJ30_16020.

The pathway described above: Fatty acid degradation - Janibacter indicus
KEGG pathway jte00071
Class: Metabolism > Lipid metabolism

Modules complete in this genome:
- beta-Oxidation, acyl-CoA synthesis (M00086)
- beta-Oxidation (M00087)
